Organism: Triticum aestivum
Source: MapMan bin assignment (PLAZA 5.0)

Genes assigned to this bin (3):
- LOC123113398 (aspartate-semialdehyde dehydrogenase)
- LOC123105106 (aspartate-semialdehyde dehydrogenase)
- LOC123122915 (aspartate-semialdehyde dehydrogenase)

MapMan bin: Amino acid metabolism > biosynthesis > aspartate family > aspartate-derived amino acids > aspartate-semialdehyde dehydrogenase
Identifier: 4.1.2.2.2
Parent bin: Amino acid metabolism > biosynthesis > aspartate family > aspartate-derived amino acids
